EMBL GEMs Nodosilinea nodulosa PCC 7104: Transport
Organism: Nodosilinea nodulosa PCC 7104
53 reactions and 41 genes.
The model file names no subsystems; reactions are grouped by the subsystem or pathway that their identifiers have in BiGG, VMH, KEGG or MetaCyc, so a group may be only a fragment of its pathway.

reaction | equation | compartment | EC | gene rule | PMID
4 aminobenzoate extracellular to cytosol | 4-Aminobenzoate [extracellular space] <=> 4-Aminobenzoate [cytosol] | several | - | - | -
Acetoin transport via ABC system | ATP [cytosol] + H2O [cytosol] + R Acetoin [extracellular space] => ADP [cytosol] + H+ [cytosol] + Phosphate [cytosol] + R Acetoin [cytosol] | several | - | - | -
Adenosine transport in via proton symport | Adenosine [extracellular space] + H+ [extracellular space] => Adenosine [cytosol] + H+ [cytosol] | several | - | WP_017296942.1 | -
L-arabinose transport via proton symport | L-Arabinose [extracellular space] + H+ [extracellular space] <=> L-Arabinose [cytosol] + H+ [cytosol] | several | - | WP_017301874.1 | -
L aspartate reversible transport via proton symport | L-Aspartate [extracellular space] + H+ [extracellular space] <=> L-Aspartate [cytosol] + H+ [cytosol] | several | - | WP_017299050.1 | -
Calcium efflux  via ABC system | ATP [cytosol] + Calcium [cytosol] + H2O [cytosol] => ADP [cytosol] + H+ [cytosol] + Phosphate [cytosol] + Calcium [extracellular space] | several | 3.6.3, 3.6.3.8 | WP_017298160.1 | -
Choline transport via ABC system | ATP [cytosol] + H2O [cytosol] + Choline [extracellular space] => ADP [cytosol] + Choline [cytosol] + H+ [cytosol] + Phosphate [cytosol] | several | - | WP_017297040.1 and WP_017300451.1 | -
Citrate transport in via Zn complex | Citrate [extracellular space] + H+ [extracellular space] + Zinc [extracellular space] => Citrate [cytosol] + H+ [cytosol] + Zinc [cytosol] | several | - | - | -
Cobalt transport via ABC system | ATP [cytosol] + H2O [cytosol] + Co2+ [extracellular space] => ADP [cytosol] + Co2+ [cytosol] + H+ [cytosol] + Phosphate [cytosol] | several | - | WP_017299023.1 and WP_017299658.1 and WP_017300555.1 | -
Cytidine transport in via proton symport | Cytidine [extracellular space] + H+ [extracellular space] => Cytidine [cytosol] + H+ [cytosol] | several | - | WP_017296942.1 | -
Diacetyl transport out via proton antiport | H+ [extracellular space] + Diacetyl [cytosol] => H+ [cytosol] + Diacetyl [extracellular space] | several | - | - | -
D-alanine transport via proton symport | D-Alanine [extracellular space] + H+ [extracellular space] <=> D-Alanine [cytosol] + H+ [cytosol] | several | - | WP_026072598.1 | -
Dextrin transport in via proton symport | H+ [extracellular space] + Dextrin [extracellular space] => H+ [cytosol] + Dextrin [cytosol] | several | - | - | -
Dihydroxyacetone transport via facilitated diffusion | Dihydroxyacetone [extracellular space] <=> Dihydroxyacetone [cytosol] | several | - | - | -
D-serine transport via proton symport | H+ [extracellular space] + D-Serine [extracellular space] <=> H+ [cytosol] + D-Serine [cytosol] | several | - | WP_026072598.1 | -
Iron (II) transport via ABC system | ATP [cytosol] + H2O [cytosol] + Fe2+ [extracellular space] => ADP [cytosol] + Fe2+ [cytosol] + H+ [cytosol] + Phosphate [cytosol] | several | - | WP_017297803.1 and WP_017301841.1 | -
Iron (III) transport via ABC system | ATP [cytosol] + H2O [cytosol] + Fe3+ [extracellular space] => ADP [cytosol] + Fe3+ [cytosol] + H+ [cytosol] + Phosphate [cytosol] | several | 3.6.3.30 | WP_017297803.1 and WP_017301841.1 | -
D-fructose transport via PEP:Pyr PTS | Phosphoenolpyruvate [cytosol] + D-Fructose [extracellular space] => D-Fructose 1-phosphate [cytosol] + Pyruvate [cytosol] | several | - | WP_017301248.1 and WP_017301250.1 | -
D-fructose transport in via proton symport (periplasm) | D-Fructose [periplasm] + H+ [periplasm] => D-Fructose [cytosol] + H+ [cytosol] | several | - | WP_017297719.1 | -
D galactose transport in via proton symport | D-Galactose [extracellular space] + H+ [extracellular space] => D-Galactose [cytosol] + H+ [cytosol] | several | - | WP_017301874.1 | -
Galactitol transport via PEP:Pyr PTS | Phosphoenolpyruvate [cytosol] + Galactitol [extracellular space] => Galactitol 1-phosphate [cytosol] + Pyruvate [cytosol] | several | - | - | -
D-glucose transport via ABC system | ATP [cytosol] + H2O [cytosol] + D-Glucose [extracellular space] => ADP [cytosol] + D-Glucose [cytosol] + H+ [cytosol] + Phosphate [cytosol] | several | 3.6.3.17 | WP_017300346.1 and WP_017300347.1 and WP_017300348.1 | -
D gluconate transport via proton symport | H+ [extracellular space] + D Gluconate [extracellular space] => H+ [cytosol] + D Gluconate [cytosol] | several | - | - | -
D-glucuronate transport via proton symport, reversible | D-Glucuronate [extracellular space] + H+ [extracellular space] <=> D-Glucuronate [cytosol] + H+ [cytosol] | several | - | - | -
L glutamate transport via proton symport  reversible | L-Glutamate [extracellular space] + H+ [extracellular space] <=> L-Glutamate [cytosol] + H+ [cytosol] | several | - | WP_017299050.1 | -
Glycine betaine transport via ABC system | ATP [cytosol] + H2O [cytosol] + Glycine betaine [extracellular space] => ADP [cytosol] + Glycine betaine [cytosol] + H+ [cytosol] + Phosphate [cytosol] | several | - | WP_017297040.1 and WP_017300451.1 | -
Glycine betaine transport via proton symport, reversible | Glycine betaine [extracellular space] + H+ [extracellular space] <=> Glycine betaine [cytosol] + H+ [cytosol] | several | - | WP_017301171.1 | -
Hexadecanoate transport via proton symport | H+ [periplasm] + Hexadecanoate (n-C16:0) [periplasm] => H+ [cytosol] + Hexadecanoate (n-C16:0) [cytosol] | several | - | WP_017301748.1 | -
Potassium transport via uniport (facilitated diffusion) | Potassium [extracellular space] => Potassium [cytosol] | several | - | WP_017301842.1 | -
L-leucine transport in via sodium symport | L-Leucine [periplasm] + Sodium [periplasm] <=> L-Leucine [cytosol] + Sodium [cytosol] | several | - | - | -
Malate HNa lactate antiporter | L-Lactate [cytosol] + Sodium [cytosol] + 2 H+ [extracellular space] + L-Malate [extracellular space] => 2 H+ [cytosol] + L-Malate [cytosol] + L-Lactate [extracellular space] + Sodium [extracellular space] | several | - | WP_040695221.1 | -
Maltose transport via ABC system | ATP [cytosol] + H2O [cytosol] + Maltose [extracellular space] => ADP [cytosol] + H+ [cytosol] + Maltose [cytosol] + Phosphate [cytosol] | several | 3.6.3.19 | WP_017300346.1 and WP_017300347.1 and WP_017300348.1 | -
MALTHPabc | ATP [cytosol] + H2O [cytosol] + Maltoheptaose [extracellular space] => ADP [cytosol] + H+ [cytosol] + Maltoheptaose [cytosol] + Phosphate [cytosol] | several | - | WP_017300346.1 and WP_017300347.1 and WP_017300348.1 | -
Magnesium transport via ABC system | ATP [cytosol] + H2O [cytosol] + Magnesium [extracellular space] => ADP [cytosol] + H+ [cytosol] + Magnesium [cytosol] + Phosphate [cytosol] | several | 3.6.3.2 | WP_017301649.1 | -
Magnesium transport in/out via permease (no H+) | Magnesium [extracellular space] => Magnesium [cytosol] | several | - | WP_017296589.1 | -
Manganese transport in via proton symport | H+ [extracellular space] + Mn2+ [extracellular space] => H+ [cytosol] + Mn2+ [cytosol] | several | - | WP_017299533.1 | -
Methanesulfonate transport via ABC system | ATP [cytosol] + H2O [cytosol] + Methanesulfonate [extracellular space] => ADP [cytosol] + H+ [cytosol] + Methanesulfonate [cytosol] + Phosphate [cytosol] | several | - | WP_017296981.1 and WP_017298639.1 and WP_017298956.1 | -
Ammonia ireversible transport (periplasm) | H+ [periplasm] + Ammonium [periplasm] => H+ [cytosol] + Ammonium [cytosol] | several | - | WP_083887070.1 | -
Phosphate transport via ABC system | ATP [cytosol] + H2O [cytosol] + Phosphate [extracellular space] => ADP [cytosol] + H+ [cytosol] + 2 Phosphate [cytosol] | several | 3.6.3.27 | WP_017301123.1 or WP_026072472.1 | -
L-proline transport via ABC system | ATP [cytosol] + H2O [cytosol] + L-Proline [extracellular space] => ADP [cytosol] + H+ [cytosol] + Phosphate [cytosol] + L-Proline [cytosol] | several | - | (WP_017297040.1 and WP_017300451.1) or (WP_017299654.1 and WP_017300451.1) | -
O Phospho L serine transport in via proton symport | H+ [extracellular space] + O-Phospho-L-serine [extracellular space] <=> H+ [cytosol] + O-Phospho-L-serine [cytosol] | several | - | - | -
Putrescine transport via ABC system | ATP [cytosol] + H2O [cytosol] + Putrescine [extracellular space] => ADP [cytosol] + H+ [cytosol] + Phosphate [cytosol] + Putrescine [cytosol] | several | 3.6.3.31 | (WP_017300238.1 and WP_017300239.1 and WP_017300241.1 and WP_026072860.1) or (WP_017300238.1 and WP_017300241.1 and WP_026072860.1 and WP_083887011.1) | -
Raffinose transport in via proton symport | H+ [extracellular space] + Raffinose [extracellular space] => H+ [cytosol] + Raffinose [cytosol] | several | - | - | -
D-ribose transport via ABC system | ATP [cytosol] + H2O [cytosol] + D-Ribose [extracellular space] => ADP [cytosol] + H+ [cytosol] + Phosphate [cytosol] + D-Ribose [cytosol] | several | 3.6.3.17 | WP_017300346.1 and WP_017300347.1 and WP_017300348.1 | -
Sulfate transport in via proton symport | H+ [extracellular space] + Sulfate [extracellular space] => H+ [cytosol] + Sulfate [cytosol] | several | - | WP_017297183.1 or WP_017299402.1 or WP_026072963.1 | -
Spermidine transport via ABC system | ATP [cytosol] + H2O [cytosol] + Spermidine [extracellular space] => ADP [cytosol] + H+ [cytosol] + Phosphate [cytosol] + Spermidine [cytosol] | several | 3.6.3.31 | (WP_017300238.1 and WP_017300239.1 and WP_017300241.1 and WP_026072860.1) or (WP_017300238.1 and WP_017300241.1 and WP_026072860.1 and WP_083887011.1) | -
Sulfur diffusion | Sulfur [extracellular space] <=> Sulfur [cytosol] | several | - | none (spontaneous) | -
Thymidine transport in via proton symport | H+ [extracellular space] + Thymidine [extracellular space] => H+ [cytosol] + Thymidine [cytosol] | several | - | WP_017296942.1 | -
Trehalose  transport via ABC system | ATP [cytosol] + H2O [cytosol] + Trehalose [extracellular space] => ADP [cytosol] + H+ [cytosol] + Phosphate [cytosol] + Trehalose [cytosol] | several | - | WP_017300346.1 and WP_017300347.1 and WP_017300348.1 | -
Tetradecanoate transport via proton symport | H+ [periplasm] + Tetradecanoate (n-C14:0) [periplasm] => H+ [cytosol] + Tetradecanoate (n-C14:0) [cytosol] | several | - | - | -
Xanthine transport in via proton symport | H+ [extracellular space] + Xanthine [extracellular space] => H+ [cytosol] + Xanthine [cytosol] | several | - | WP_017296643.1 | -
D-xylose transport via ABC system | ATP [cytosol] + H2O [cytosol] + D-Xylose [extracellular space] => ADP [cytosol] + H+ [cytosol] + Phosphate [cytosol] + D-Xylose [cytosol] | several | - | WP_017300346.1 and WP_017300347.1 and WP_017300348.1 | -
D-xylose transport in via proton symport | H+ [extracellular space] + D-Xylose [extracellular space] => H+ [cytosol] + D-Xylose [cytosol] | several | - | WP_017301874.1 | -